Efferocytosis - Aspergillus flavus
KEGG pathway afv04148
Organism: Aspergillus flavus (Eukaryotes > Fungi > Ascomycetes > Eurotiomycetes)
Derived from the reference map by orthology, which does not show that the pathway is active here.
Class: Cellular Processes > Transport and catabolism

## Interactions and regulation (reference wiring, genes placed by orthology)
Key: -> activation, -| inhibition, => induced expression, =| repressed expression, --- binding, -+- dissociation, ..> indirect effect, -/- lost interaction, ... state change.
AFLA_008204 [DRS2] --- AFLA_002751 [TMEM30]
AFLA_008204 [DRS2] ... Phosphatidylserine
AFLA_007111 [RAB5B] --- AFLA_007779 [VPS3] group (AFLA_007779 [VPS3], AFLA_000858 [VPS8], AFLA_006604 [VPS11], AFLA_009719 [VPS16], AFLA_010761 [VPS18], AFLA_006074 [VPS33A])
AFLA_009504 [DUSP2S] -| AFLA_001290 [ERK]
AFLA_001290 [ERK] => AFLA_001646 [ATP2A] (indirect effect)
AFLA_008715 [PQLC2]/AFLA_012601 [PQLC2] ... L-Arginine
AFLA_006604 [VPS11] group (AFLA_006604 [VPS11], AFLA_009719 [VPS16], AFLA_010761 [VPS18], AFLA_006074 [VPS33A], AFLA_003233 [VPS39], AFLA_001016 [VPS41]) --- AFLA_009551 [RAB7A]

## Genes
AFLA_008793: hypothetical protein [K04718; EC 2.7.1.91]
AFLA_001290: hypothetical protein [K04371; EC 2.7.11.24]
AFLA_001646: hypothetical protein [K05853; EC 7.2.2.10]
AFLA_002316: hypothetical protein [K04441; EC 2.7.11.24]
AFLA_005162: hypothetical protein [K04441; EC 2.7.11.24]
AFLA_010193: hypothetical protein [K04441; EC 2.7.11.24]
AFLA_009504: hypothetical protein [K04459; EC 3.1.3.16, 3.1.3.48]
AFLA_008204: hypothetical protein [K14802; EC 7.6.2.1]
AFLA_002751: hypothetical protein [K26935]
AFLA_014277: hypothetical protein [K12366]
AFLA_010531: hypothetical protein [K04392]
AFLA_007111: hypothetical protein [K07888]
AFLA_007779: hypothetical protein [K20177]
AFLA_000858: hypothetical protein [K20178]
AFLA_006604: hypothetical protein [K20179]
AFLA_009719: hypothetical protein [K20180]
AFLA_010761: hypothetical protein [K20181]
AFLA_006074: hypothetical protein [K20182]
AFLA_003233: hypothetical protein [K20183]
AFLA_001016: hypothetical protein [K20184]
AFLA_009551: hypothetical protein [K07897; EC 3.6.5.2]
AFLA_008715: hypothetical protein [K23678]
AFLA_012601: hypothetical protein [K23678]
AFLA_000990: hypothetical protein [K01476; EC 3.5.3.1]
AFLA_007951: hypothetical protein [K01476; EC 3.5.3.1]
AFLA_005901: hypothetical protein [K01581; EC 4.1.1.17]
AFLA_006209: hypothetical protein [K01581; EC 4.1.1.17]
AFLA_007116: hypothetical protein [K01581; EC 4.1.1.17]
AFLA_012452: hypothetical protein [K01581; EC 4.1.1.17]
AFLA_013957: hypothetical protein [K00411; EC 7.1.1.8]
AFLA_010171: hypothetical protein [K01052; EC 3.1.1.13]
